Phosphatidylglycerol biosynthesis in Colletotrichum orchidophilum

Class: Phospholipid metabolism. Proteins placed by automatic annotation (unreviewed entries).

Sub-pathway: phosphatidylglycerol from CDP-diacylglycerol
Step 1 of 2: CDP-diacylglycerol--glycerol-3-phosphate 1-phosphatidyltransferase (EC 2.7.8.5). Genes: CORC01_07904 (A0A1G4B5N6)
  a CDP-1,2-diacyl-sn-glycerol + sn-glycerol 3-phosphate = a 1,2-diacyl-sn-glycero-3-phospho-(1'-sn-glycero-3'-phosphate) + CMP + H(+) [RHEA:12593]
